MapMan bin: RNA biosynthesis > RNA polymerase II-dependent transcription > MEDIATOR transcription co-activator complex > head module > MED17 component
Species: Arabidopsis thaliana
Database: MapMan bin assignment (Mercator4 X4, Ensembl Plants 39)
Identifier: 15.3.6.1.4
Parent bin: RNA biosynthesis > RNA polymerase II-dependent transcription > MEDIATOR transcription co-activator complex > head module

Genes assigned to this bin (1):
- AT5G20170 (RNA polymerase II transcription mediator)
